# Glyoxylate and dicarboxylate metabolism - Pseudomonas syringae pv. tomato DC3000
KEGG pathway pst00630
Organism: Pseudomonas syringae pv. tomato DC3000 (Prokaryotes > Bacteria > other Gammaproteobacteria > Pseudomonas)
Derived from the reference map by orthology, which does not show that the pathway is active here.
Class: Metabolism > Carbohydrate metabolism

Glyoxylate cycle (module M00012, partly present)
(1) Acetyl-CoA + Oxaloacetate <=> Citrate. Citrate + CoA <=> Acetyl-CoA + H2O + Oxaloacetate (R00351, EC 2.3.3.1, 2.3.3.5). Catalysed by citrate synthase: gltA (PSPTO_2194); 2-methylcitrate synthase: prpC (PSPTO_2288).
(2) Citrate <=> cis-Aconitate. Citrate <=> cis-Aconitate + H2O (R01325, EC 4.2.1.3). Catalysed by aconitate hydratase: acnA (PSPTO_2016); aconitate hydratase 2 / 2-methylisocitrate dehydratase: acnB (PSPTO_3752).
(3) cis-Aconitate <=> Isocitrate. Isocitrate <=> cis-Aconitate + H2O (R01900, EC 4.2.1.3). Catalysed by aconitate hydratase: acnA; aconitate hydratase 2 / 2-methylisocitrate dehydratase: acnB.
(4) Isocitrate => Glyoxylate. Isocitrate <=> Succinate + Glyoxylate (R00479, EC 4.1.3.1). Catalysed by isocitrate/methylisocitrate lyase: aceA (PSPTO_3364).
(5) Acetyl-CoA + Glyoxylate <=> (S)-Malate. (S)-Malate + CoA <=> Acetyl-CoA + H2O + Glyoxylate (R00472, EC 2.3.3.9). Catalysed by malate synthase: glcB-1 (PSPTO_0480), glcB-2 (PSPTO_3559).
(6) (S)-Malate <=> Oxaloacetate. Reaction R00342. No gene is listed for this step.

Further reactions
  Acetyl-CoA => Acetoacetyl-CoA. 2 Acetyl-CoA <=> CoA + Acetoacetyl-CoA (R00238, EC 2.3.1.9). Catalysed by acetyl-CoA C-acetyltransferase: PSPTO_0744, phbA-1 (PSPTO_0957), PSPTO_2940, phbA-2 (PSPTO_3164).
  (R)-3-Hydroxybutanoyl-CoA => Crotonoyl-CoA. (R)-3-Hydroxybutanoyl-CoA <=> Crotonoyl-CoA + H2O (R03027, EC 4.2.1.55). Catalysed by 3-hydroxybutyryl-CoA dehydratase: PSPTO_4100.
  Crotonoyl-CoA => (2S)-Ethylmalonyl-CoA. (2S)-Ethylmalonyl-CoA + NADP+ <=> Crotonoyl-CoA + CO2 + NADPH + H+ (R09291, EC 1.3.1.85). Catalysed by crotonyl-CoA carboxylase/reductase: cfa8 (PSPTO_4689).
  Propanoyl-CoA => (S)-Methylmalonyl-CoA. ATP + Propanoyl-CoA + HCO3- <=> ADP + Orthophosphate + (S)-Methylmalonyl-CoA (R01859, EC 6.4.1.3). Catalysed by acetyl-CoA/propionyl-CoA/long-chain acyl-CoA carboxylase, biotin carboxylase, biotin carboxyl carrier protein: PSPTO_5381.
  2-Phosphoglycolate => Glycolate. 2-Phosphoglycolate + H2O <=> Glycolate + Orthophosphate (R01334, EC 3.1.3.18). Catalysed by phosphoglycolate phosphatase: gph-1 (PSPTO_0567), PSPTO_3839.
  Glycolate + Oxygen <=> Glyoxylate + Hydrogen peroxide (R00475, EC 1.1.3.15). Catalysed by glycolate dehydrogenase FAD-linked subunit: glcD (PSPTO_3555); glycolate dehydrogenase FAD-binding subunit: glcE (PSPTO_3556).
  Hydrogen peroxide => Oxygen. 2 Hydrogen peroxide <=> Oxygen + 2 H2O (R00009, EC 1.11.1.6). Catalysed by catalase: katB (PSPTO_3582), katE (PSPTO_5263).
  Glycine => L-Serine. 5,10-Methylenetetrahydrofolate + Glycine + H2O <=> Tetrahydrofolate + L-Serine (R00945, EC 2.1.2.1). Catalysed by glycine hydroxymethyltransferase: glyA-1 (PSPTO_0461), PSPTO_2427, glyA-2 (PSPTO_4632).
  Hydroxypyruvate => D-Glycerate. D-Glycerate + NAD+ <=> Hydroxypyruvate + NADH + H+ (R01388, EC 1.1.1.81). Catalysed by glyoxylate/hydroxypyruvate/2-ketogluconate reductase: PSPTO_1215; glyoxylate/hydroxypyruvate reductase: PSPTO_0258.
  Hydroxypyruvate => D-Glycerate. D-Glycerate + NADP+ <=> Hydroxypyruvate + NADPH + H+ (R01392, EC 1.1.1.79, 1.1.1.81). Catalysed by glyoxylate/hydroxypyruvate/2-ketogluconate reductase: PSPTO_1215; glyoxylate/hydroxypyruvate reductase: PSPTO_0258.
  Glycine => Ammonia. Glycine + Tetrahydrofolate + NAD+ <=> 5,10-Methylenetetrahydrofolate + Ammonia + CO2 + NADH + H+ (R01221, EC 1.4.1.27). Catalysed by glycine cleavage system P protein (glycine dehydrogenase): gcvP (PSPTO_1276); dihydrolipoyl dehydrogenase: lpdA (PSPTO_2201); glycine cleavage system T protein (aminomethyltransferase): gcvT-1 (PSPTO_0316), gcvT-2 (PSPTO_1275); glycine cleavage system H protein: gcvH-1 (PSPTO_0317), gcvH-2 (PSPTO_1277).
  Glycolate <=> Glyoxylate. Glycolate + NADP+ <=> Glyoxylate + NADPH + H+ (R00465, EC 1.1.1.79). Catalysed by glyoxylate/hydroxypyruvate/2-ketogluconate reductase: PSPTO_1215; glyoxylate/hydroxypyruvate reductase: PSPTO_0258.
  Glycolate => Glyoxylate. Glycolate + Acceptor <=> Glyoxylate + Reduced acceptor (R00476, EC 1.1.99.14). Catalysed by glycolate dehydrogenase FAD-linked subunit: glcD; glycolate dehydrogenase FAD-binding subunit: glcE.
  L-Glutamate => L-Glutamine. ATP + L-Glutamate + Ammonia <=> ADP + Orthophosphate + L-Glutamine (R00253, EC 6.3.1.2). Catalysed by glutamine synthetase: glnA-1 (PSPTO_0359), PSPTO_1921, PSPTO_5309, PSPTO_5310.
  Hydroxypyruvate <=> 2-Hydroxy-3-oxopropanoate (R01394, EC 5.3.1.22). Catalysed by hydroxypyruvate isomerase: PSPTO_3048.
  D-Glycerate => 2-Phospho-D-glycerate. D-Glycerate + ATP <=> 2-Phospho-D-glycerate + ADP (R08572, EC 2.7.1.165). Catalysed by glycerate 2-kinase: glxK (PSPTO_3280).
  Acetate => Acetyl-CoA. ATP + Acetate + CoA <=> AMP + Diphosphate + Acetyl-CoA (R00235, EC 6.2.1.1). Catalysed by acetyl-CoA synthetase: acs (PSPTO_1825).
  4-Hydroxy-2-oxoglutarate <=> Pyruvate + Glyoxylate (R00470, EC 4.1.3.42). Catalysed by 2-dehydro-3-deoxyphosphogluconate aldolase / (4S)-4-hydroxy-2-oxoglutarate aldolase: eda-1 (PSPTO_1302).
  N-Formylderivatives => Formate. Formamide + H2O <=> Formate + Ammonia (R00524, EC 3.5.1.49). Catalysed by formamidase: amiE (PSPTO_1357), fmdA (PSPTO_4073).
  N-Formylderivatives => Formate. N-Formyl-L-glutamate + H2O <=> Formate + L-Glutamate (R00525, EC 3.5.1.68). Catalysed by N-formylglutamate deformylase: PSPTO_5278.
  N-Formylderivatives => Formate. 10-Formyltetrahydrofolate + H2O <=> Formate + Tetrahydrofolate (R00944, EC 3.5.1.10). Catalysed by formyltetrahydrofolate deformylase: purU-1 (PSPTO_0456), purU-2 (PSPTO_2454), purU-3 (PSPTO_4314).
  meso-Tartaric acid <=> 2-Hydroxy-3-oxosuccinate. meso-Tartaric acid + NAD+ <=> 2-Hydroxy-3-oxosuccinate + NADH + H+ (R02545, EC 1.1.1.93). Catalysed by tartrate dehydrogenase/decarboxylase / D-malate dehydrogenase: PSPTO_2662.
  (R,R)-Tartaric acid <=> 2-Hydroxy-3-oxosuccinate. (R,R)-Tartaric acid + NAD+ <=> 2-Hydroxy-3-oxosuccinate + NADH + H+ (R06180, EC 1.1.1.93). Catalysed by tartrate dehydrogenase/decarboxylase / D-malate dehydrogenase: PSPTO_2662.

Compounds on the reference map, across all species
Oxygen; CO2; Ammonia; Pyruvate; Acetyl-CoA; L-Glutamate; 2-Oxoglutarate; Hydrogen peroxide; Acetate; Oxaloacetate; Glycine; Succinate; Glyoxylate; L-Aspartate; Formate; L-Glutamine; L-Serine; Succinyl-CoA; Propanoyl-CoA; Glycerone phosphate; Butanoyl-CoA; (S)-Malate; Citrate; Glycolate; Hydroxypyruvate; 3-Phospho-D-glycerate; Oxalate; D-Glycerate; Glycolaldehyde; Isocitrate; Oxalyl-CoA; Acetoacetyl-CoA; cis-Aconitate; meso-Tartaric acid; 2-Phospho-D-glycerate; (S)-Methylmalonyl-CoA; Formyl-CoA; Crotonoyl-CoA; Pentanoyl-CoA; (R,R)-Tartaric acid; Dihydroxyfumarate; 2-Phosphoglycolate; 4-Hydroxy-2-oxoglutarate; 2-Hydroxy-3-oxopropanoate; D-Ribulose 1,5-bisphosphate; (R)-Methylmalonyl-CoA; Ethylene glycol; Mesaconate; 3-Ethylmalate; 3-Oxalomalate; 3-Propylmalate; Formyl phosphate; 2-Hydroxy-3-oxoadipate; 2-Hydroxy-3-oxosuccinate; trans-2,3-Epoxysuccinate; (R)-3-Hydroxybutanoyl-CoA; L-threo-3-Methylaspartate; L-Malyl-CoA; Iminoaspartate; L-erythro-3-Methylmalyl-CoA; 2-Methylfumaryl-CoA; N-Formylderivatives; (2S)-Ethylmalonyl-CoA; (2S)-Methylsuccinyl-CoA; D-erythro-3-Hydroxyaspartate; (2R)-Ethylmalonyl-CoA; D-Ribulose 1-phosphate

Modules complete in this genome
  Glycine cleavage system (M00621)

Related pathways
  Glycolysis / Gluconeogenesis; Citrate cycle (TCA cycle); Pentose phosphate pathway; Ascorbate and aldarate metabolism; Fatty acid degradation; Purine metabolism; Alanine, aspartate and glutamate metabolism; Glycine, serine and threonine metabolism; Cysteine and methionine metabolism; Pyruvate metabolism; Carbon fixation by Calvin cycle; Vitamin B6 metabolism; Nitrogen metabolism
